7,8-dihydroneopterin triphosphate biosynthesis in Paramylibacter kogurei

Class: Cofactor biosynthesis. Proteins placed by automatic annotation (unreviewed entries).

Sub-pathway: 7,8-dihydroneopterin triphosphate from GTP
Step 1 of 1: GTP cyclohydrolase I (EC 3.5.4.16). Genes: folE (BFP76_04685, A0A2G5K668)
  GTP + H2O = 7,8-dihydroneopterin 3'-triphosphate + formate + H(+) [RHEA:17473]
